Organism: Methanosarcina acetivorans C2A, genome GCF_000007345.1 (Euryarchaeota); 6 of 6 orthologous groups of one pathway present.

- GdhA, Glutamate dehydrogenase (COG0334; EC 1.4.1.2;EC 1.4.1.4): MA_RS16565 (WP_011023106.1, 374 aa), MA_RS29230 (WP_248698049.1, 123 aa)
  L-glutamate + NAD(+) + H2O = 2-oxoglutarate + NH4(+) + NADH + H(+); L-glutamate + NADP(+) + H2O = 2-oxoglutarate + NH4(+) + NADPH + H(+)
- GlnA, Glutamine synthetase (COG0174; EC 6.3.1.2): MA_RS17650 (WP_011023309.1, 506 aa), MA_RS22015 (WP_011024100.1, 447 aa)
  L-glutamate + NH4(+) + ATP = L-glutamine + ADP + phosphate + H(+)
- GltB1, Glutamate synthase domain 1 (COG0067; EC 1.4.1.13): MA_RS22025 (WP_048065933.1, 350 aa)
  2 L-glutamate + NADP(+) = L-glutamine + 2-oxoglutarate + NADPH + H(+)
- GltB2, Glutamate synthase domain 2 (COG0069; EC 1.4.1.13): MA_RS22030 (WP_011024102.1, 503 aa)
  2 L-glutamate + NADP(+) = L-glutamine + 2-oxoglutarate + NADPH + H(+)
- GltB3, Glutamate synthase domain 3 (COG0070; EC 1.4.1.13): MA_RS22035 (WP_011024103.1, 247 aa)
  2 L-glutamate + NADP(+) = L-glutamine + 2-oxoglutarate + NADPH + H(+)
- GltD, NADPH-dependent glutamate synthase small chain (COG0493; EC 1.4.1.13): MA_RS19720 (WP_011023687.1, 469 aa)
  2 L-glutamate + NADP(+) = L-glutamine + 2-oxoglutarate + NADPH + H(+)

Pathway or system: Glutamine biosynthesis.
